MapMan bin: Chromatin organisation > chromatin structure > structure modulation
Species: Dioscorea dumetorum
Database: MapMan bin assignment (PLAZA 5.0)
Identifier: 12.1.4
Parent bin: Chromatin organisation > chromatin structure
Child terms with annotated genes: Chromatin organisation > chromatin structure > structure modulation > regulatory factor (DEK) (6)

Chromatin organisation > chromatin structure > structure modulation > regulatory factor (DEK) (6):
DDU138G0007, DDU218G0014, DDU219G0024, DDU409G0009, DDU411G0014, DDU565G0387
